Golgi Associated Vesicle Biogenesis

Organism: Mus musculus
Source: Reactome R-MMU-432722

Inferred computationally, by protein orthology, from the curated human pathway; names of forms and residue numbers follow that pathway's proteins.

Part of: trans-Golgi Network Vesicle Budding

Steps, following the curated links (steps without a link are placed after those that make their inputs):

(1) Vamp And trans-Golgi Network AP-1 Binding Coupled With Cargo Capture
Equation: Golgi-associated Vesicle Destined Cargo [Golgi membrane] + Golgi-associated Vesicle Destined Cargo [Golgi lumen] + Vamp [Golgi membrane] + Arf1-GTP [Golgi membrane] + Arrb1 [cytosol] + AP-1 Complex [cytosol] => Cargo:AP-1:Arf1-GTP:beta-Arrestin-1:Vamp Complex [Golgi membrane]
Where:
  Golgi-associated Vesicle Destined Cargo = any of CPD, Pik3c2a, SNX9, AP3B1, AP3S1, AP4B1, AP4E1, NECAP1, GAK, HIP1R, OCRL, PICALM, YIPF6, RAB5C, SNAPIN, SORT1, SNX2, SNX5, Tgoln1, TFRC(1-760), IGF2R
  Vamp = any of VAMP2, VAMP8
  Arf1-GTP = complex of ARF1, GTP
  AP-1 Complex = complex of AP-1 mu, AP-1 sigma, AP1B1, AP1G1
  AP-1 mu = any of AP1M1, AP1M2
  AP-1 sigma = any of AP1S1, AP1S2, AP1S3
  Cargo:AP-1:Arf1-GTP:beta-Arrestin-1:Vamp Complex = complex of Golgi-associated Vesicle Destined Cargo, Golgi-associated Vesicle Destined Cargo, Vamp, Arf1-GTP, ARRB1, AP-1 Complex
PMID: 11994746, 17116749, 11694590
Follows, from another pathway: trans-Golgi Network Coat Activation (in trans-Golgi Network Vesicle Budding)
Leads to: step 2

(2) trans-Golgi Network Coat Assembly
Equation: DNM2 [cytosol] + 48 Clathrin Triskelion [cytosol] + SH3GL2 [cytosol] + 52 Cargo:AP-1:Arf1-GTP:beta-Arrestin-1:Vamp Complex [Golgi membrane] => 52 Arf1-GDP [cytosol] + Cargo:AP-1:Beta-arrestin:Vamp:Clathrin Triskelion:Dynamin:Endophilin Complex [Golgi membrane] + 52 Pi [cytosol]
Where:
  Clathrin Triskelion = complex of 3 CLTC-1, 3 Clta
  Arf1-GDP = complex of ARF1, GDP
  Cargo:AP-1:Beta-arrestin:Vamp:Clathrin Triskelion:Dynamin:Endophilin Complex = complex of SH3GL2, 52 Cargo:AP-1:beta-Arrestin-1:Vamp Complex, 48 Clathrin Triskelion, DNM2
  Cargo:AP-1:beta-Arrestin-1:Vamp Complex = complex of Golgi-associated Vesicle Destined Cargo, Golgi-associated Vesicle Destined Cargo, Vamp, ARRB1, AP-1 Complex
PMID: 11994746, 10394364, 17095010
Leads to: step 3

(3) trans-Golgi Network Vesicle Scission
Equation: Cargo:AP-1:Beta-arrestin:Vamp:Clathrin Triskelion:Dynamin:Endophilin Complex [Golgi membrane] + GTP [cytosol] => DNM2 [cytosol] + GDP [cytosol] + SH3GL2 [cytosol] + Cargo:AP-1:Beta-arrestin:Clathrin Triskelion:Vamp Complex [cytoplasmic vesicle membrane] + Pi [cytosol]
Enzyme or catalyst: Cargo:AP-1:Beta-arrestin:Vamp:Clathrin Triskelion:Dynamin:Endophilin Complex [Golgi membrane], GTPase activity (active unit: DNM2) (EC 3.6.5.-)
Where:
  Cargo:AP-1:Beta-arrestin:Clathrin Triskelion:Vamp Complex = complex of 52 ARRB1, 52 Vamp, 48 Clathrin Triskelion, 52 AP-1 Complex, 52 Golgi-associated Vesicle Cargo, 52 Golgi-associated Vesicle Cargo
  Golgi-associated Vesicle Cargo = any of Tbc1d8b, TPD52, Tpd52l1
PMID: 8670264, 11994746, 11604418
Leads to: step 4

(4) trans-Golgi Network Derived Vesicle Uncoating
Equation: HSC70:Auxillin Complex [cytosol] + ATP [cytosol] + Cargo:AP-1:Beta-arrestin:Clathrin Triskelion:Vamp Complex [cytoplasmic vesicle membrane] => HSC70:Auxillin Complex [cytosol] + 52 Vamp [cytoplasmic vesicle membrane] + ADP [cytosol] + 48 Clathrin Triskelion [cytosol] + 52 Golgi-associated Vesicle Cargo [cytoplasmic vesicle lumen] + 52 Arrb1 [cytosol] + 52 Golgi-associated Vesicle Cargo [cytoplasmic vesicle membrane] + Pi [cytosol] + 52 AP-1 Complex [cytosol]
Where:
  HSC70:Auxillin Complex = complex of DNAJC6, HSPA8
PMID: 11994746, 16155256, 17116749, 8524399, 8374173
Leads to: step 5, step 6
Leads on, in another pathway, to: Vamp2 associated secretory vesicle to plasma membrane transport (in trans-Golgi Network Vesicle Budding); Vamp8 associated secretory vesicle to plasma membrane transport (in trans-Golgi Network Vesicle Budding)

(5) Formation Of Bloc-1 Complex
Equation: Bloc1s4 [cytosol] + DTNBP1 [cytosol] + Bloc1s6 [cytosol] + NAPA [cytosol] + Bloc1s1 [lysosomal membrane] + TXNDC5 [lysosomal lumen] + Bloc1s3 [cytosol] => BLOC-1 Complex [lysosomal membrane]
Where:
  BLOC-1 Complex = complex of Bloc1s4, DTNBP1, Bloc1s6, NAPA, Bloc1s1, TXNDC5, Bloc1s3
PMID: 15102850, 17116749

(6) Recruitment Of Cytoplasmic Proteins To Vesicles
Equation: PUM1 [cytosol] + Ferritin Complex [cytosol] + Vamp [cytoplasmic vesicle membrane] + p-CLINT1 (Clint1) [cytosol] + SH3D19 [cytosol] => Vamp [cytoplasmic vesicle membrane] + Golgi-associated vesicle interacting proteins [cytosol]
Where:
  Ferritin Complex = complex of 24 FTH1:FTL
  FTH1:FTL = any of FTH1, P49945
  p-CLINT1 (Clint1): with O-phospho-L-threonine at 294
  Golgi-associated vesicle interacting proteins = complex of PUM1, Ferritin Complex, p-CLINT1 (Clint1), SH3D19
PMID: 17116749

(7) ACBD3 binds GOLGB1
Equation: GOLGB1 homodimer + ACBD3 => ACBD3:GOLGB1 dimer
Takes place in: Golgi membrane
Where:
  GOLGB1 homodimer = complex of 2 GOLGB1
  ACBD3:GOLGB1 dimer = complex of GOLGB1 homodimer, ACBD3
PMID: 11590181

Members (55): Acbd3, Ap1b1, Ap1g1, Ap1m1, Ap1m2, Ap1s1, Ap1s2, Ap1s3, Ap3b1, Ap3s1, Ap4b1, Ap4e1, Arf1, Arrb1, Bloc1s1, Bloc1s3, Bloc1s4, Bloc1s6, Clint1, Clta, Cltc, Cpd, Dnajc6, Dnm2, Dtnbp1, Fth1, Gak, Golgb1, Hip1r, Hspa8, Igf2r, Napa, Necap1, Ocrl, P49945, Picalm, Pik3c2a, Pum1, Rab5c, Sh3d19, Sh3gl2, Snapin, Snx2, Snx5, Snx9, Sort1, Tbc1d8b, Tfrc, Tgoln1, Tpd52, Tpd52l1, Txndc5, Vamp2, Vamp8, Yipf6